A KEGG organism pathway
Organism: Tepiditoga spiralis (Prokaryotes > Bacteria > Thermotogota > Tepiditoga)
Projected from a reference pathway through KEGG orthologs, so not all of it need apply to this organism.

## Reactions
- Phosphatidate => CDP-diacylglycerol. CTP + Phosphatidate <=> Diphosphate + CDP-diacylglycerol (R01799, EC 2.7.7.41). Catalysed by phosphatidate cytidylyltransferase: cdsA (OSSY52_07910).
- sn-Glycero-3-phosphocholine => sn-Glycerol 3-phosphate + Choline. sn-Glycero-3-phosphocholine + H2O <=> Choline + sn-Glycerol 3-phosphate (R01030, EC 3.1.4.46). Catalysed by glycerophosphoryl diester phosphodiesterase: OSSY52_14880, OSSY52_18490.
- sn-Glycerol 3-phosphate <=> Glycerone phosphate. sn-Glycerol 3-phosphate + NAD+ <=> Glycerone phosphate + NADH + H+ (R00842, EC 1.1.1.94). Catalysed by glycerol-3-phosphate dehydrogenase (NAD(P)+): gpsA (OSSY52_14320).
- 1-Acyl-sn-glycerol 3-phosphate => Phosphatidate. Phosphatidate + CoA <=> 1-Acyl-sn-glycerol 3-phosphate + Acyl-CoA (R02241, EC 2.3.1.51). Catalysed by 1-acyl-sn-glycerol-3-phosphate acyltransferase: OSSY52_02010, OSSY52_20810.
- sn-Glycerol 3-phosphate <=> Glycerone phosphate. sn-Glycerol 3-phosphate + NADP+ <=> Glycerone phosphate + NADPH + H+ (R00844, EC 1.1.1.94). Catalysed by glycerol-3-phosphate dehydrogenase (NAD(P)+): gpsA.
- sn-Glycerol 3-phosphate <=> Glycerone phosphate. sn-Glycerol 3-phosphate + FAD <=> Glycerone phosphate + FADH2 (R00848, EC 1.1.5.3). Catalysed by glycerol-3-phosphate dehydrogenase: OSSY52_05520, OSSY52_08970, OSSY52_13660.
- sn-Glycerol 3-phosphate => 1-Acyl-sn-glycerol 3-phosphate. Acyl phosphate + sn-Glycerol 3-phosphate <=> 1-Acyl-sn-glycerol 3-phosphate + Orthophosphate (R12241, EC 2.3.1.275). Catalysed by acyl phosphate:glycerol-3-phosphate acyltransferase: plsY2 (OSSY52_06030).
- sn-Glycero-3-phosphoethanolamine => Ethanolamine + sn-Glycerol 3-phosphate. sn-Glycero-3-phosphoethanolamine + H2O <=> Ethanolamine + sn-Glycerol 3-phosphate (R01470, EC 3.1.4.46). Catalysed by glycerophosphoryl diester phosphodiesterase: OSSY52_14880, OSSY52_18490.
- CDP-diacylglycerol => Phosphatidylglycerophosphate. CDP-diacylglycerol + sn-Glycerol 3-phosphate <=> CMP + Phosphatidylglycerophosphate (R01801, EC 2.7.8.5). Catalysed by CDP-diacylglycerol---glycerol-3-phosphate 3-phosphatidyltransferase: pgsA (OSSY52_05940).
- Phosphatidylglycerophosphate => Phosphatidylglycerol. Phosphatidylglycerophosphate + H2O <=> Phosphatidylglycerol + Orthophosphate (R02029, EC 3.1.3.27). Catalysed by phosphatidylglycerophosphatase: OSSY52_09690.

## Compounds on the reference map, across all species
Acyl-CoA; L-Serine; Acetaldehyde; sn-Glycerol 3-phosphate; Glycerone phosphate; Choline; Phosphatidylcholine; Ethanolamine; CDP-diacylglycerol; CDP-choline; Phosphatidylglycerol; Ethanolamine phosphate; Phosphatidylethanolamine; Phosphatidate; CDP-glycerol; CDP-ethanolamine; Choline phosphate; sn-Glycerol 1-phosphate; 1,2-Diacyl-sn-glycerol; sn-Glycero-3-phosphocholine; 1-Acyl-sn-glycerol 3-phosphate; 1-Phosphatidyl-D-myo-inositol; N-Methylethanolamine phosphate; sn-Glycero-3-phosphoethanolamine; Phosphatidyl-N-methylethanolamine; Acetylcholine; Phosphatidylserine; Acylglycerone phosphate; 1-Acylglycerophosphoinositol; L-Serine-phosphoethanolamine; Phosphatidylglycerophosphate; 2-Acyl-sn-glycerol 3-phosphate; 1-Acyl-sn-glycero-3-phosphocholine; 2-Acyl-sn-glycero-3-phosphocholine; Phosphatidyl-N-dimethylethanolamine; 1-Acyl-sn-glycero-3-phosphoethanolamine; 3-(O-Geranylgeranyl)-sn-glycerol 1-phosphate; 2,3-Bis-(O-geranylgeranyl)-sn-glycerol 1-phosphate; 2-Acyl-sn-glycero-3-phosphoethanolamine; 2-Acyl-sn-glycero-3-phosphoserine; Aminoacyl-phosphatidylglycerol; Cardiolipin; Triethanolamine; Diethanolamine; Phosphodimethylethanolamine; CDP-2,3-bis-(O-geranylgeranyl)-sn-glycerol; 1-Acyl-sn-glycero-3-phosphoserine; 1-Acyl-sn-glycero-3-phosphoglycerol; Monolysocardiolipin; Diacylglycerylhomoserine; Diacylglyceryl-N,N,N-trimethylhomoserine; 2,3-Bis-(O-geranylgeranyl)-sn-glycero-1-phospho-L-serine; 2,3-Bis-(O-phytanyl)-sn-glycerol 1-phosphate; Heptaprenylglyceryl phosphate; Heptaprenylglycerol; Diacetylheptaprenylglycerol

This pathway is Glycerophospholipid metabolism - Tepiditoga spiralis.
KEGG pathway ocy00564
Class: Metabolism > Lipid metabolism

## Related pathways
- Glycolysis / Gluconeogenesis; Glycine, serine and threonine metabolism; Glycerolipid metabolism; Pyruvate metabolism
